Target: Mettl18
Organism: Mus musculus (translated from human by orthology)
Identifier: Q9CZ09
Protein name: Histidine protein methyltransferase 1 homolog

Regulation collected from pathway and interaction resources:
1. Atm (Serine-protein kinase ATM) acts on Mettl18 [SPIKE; PMID 17525332]
2. Foxp3 (Forkhead box protein P3) regulates transcription of Mettl18 [HTRIdb; PMID 20554955]
3. Binding partners, no direction known: Phyhip [HPRD, SPIKE; PMID 16169070, 17145710]